Folate biosynthesis - Moniliophthora perniciosa
KEGG pathway mpr00790
Organism: Moniliophthora perniciosa (Eukaryotes > Fungi > Basidiomycetes > Agaricomycetes)
Genes are placed on KEGG's reference pathway by orthology. The organism may not use every step.
Class: Metabolism > Metabolism of cofactors and vitamins

Reactions:
- 7,8-Dihydroneopterin 3'-triphosphate => 7,8-Dihydroneopterin. 7,8-Dihydroneopterin 3'-triphosphate + 3 H2O <=> 7,8-Dihydroneopterin + 3 Orthophosphate (R04620, EC 3.1.3.1). Catalysed by alkaline phosphatase D: MPER_12265, MPER_16420.
- 6-(Hydroxymethyl)-7,8-dihydropterin => 6-Hydroxymethyl-7,8-dihydropterin diphosphate. ATP + 6-(Hydroxymethyl)-7,8-dihydropterin <=> AMP + 6-Hydroxymethyl-7,8-dihydropterin diphosphate (R03503, EC 2.7.6.3). Catalysed by 2-amino-4-hydroxy-6-hydroxymethyldihydropteridine diphosphokinase / dihydropteroate synthase: MPER_06832.
- 6-(Hydroxymethyl)-7,8-dihydropterin => Dihydropteroate. 6-(Hydroxymethyl)-7,8-dihydropterin + 4-Aminobenzoate <=> Dihydropteroate + H2O (R03066, EC 2.5.1.15). Catalysed by 2-amino-4-hydroxy-6-hydroxymethyldihydropteridine diphosphokinase / dihydropteroate synthase: MPER_06832.
- 6-Hydroxymethyl-7,8-dihydropterin diphosphate => Dihydropteroate. 6-Hydroxymethyl-7,8-dihydropterin diphosphate + 4-Aminobenzoate <=> Diphosphate + Dihydropteroate (R03067, EC 2.5.1.15). Catalysed by 2-amino-4-hydroxy-6-hydroxymethyldihydropteridine diphosphokinase / dihydropteroate synthase: MPER_06832.
- Precursor Z => Molybdopterin. Precursor Z + 2 Thiocarboxy-[sulfur-carrier protein] <=> Molybdopterin + 2 Sulfur-carrier protein (R09395, EC 2.8.1.12). Catalysed by molybdopterin synthase catalytic subunit: MPER_09739.
- 4-(beta-D-Ribofuranosyl)aniline 5'-phosphate + 6-Hydroxymethyl-7,8-dihydropterin diphosphate => N-[(7,8-Dihydropterin-6-yl)methyl]-4-(beta-D-ribofuranosyl)aniline 5'-phosphate. 6-Hydroxymethyl-7,8-dihydropterin diphosphate + 4-(beta-D-Ribofuranosyl)aniline 5'-phosphate <=> N-[(7,8-Dihydropterin-6-yl)methyl]-4-(beta-D-ribofuranosyl)aniline 5'-phosphate + Diphosphate (R10339, EC 2.5.1.105). Catalysed by 7,8-dihydropterin-6-yl-methyl-4-(beta-D-ribofuranosyl)aminobenzene 5'-phosphate synthase: MPER_10887.
- Molybdoenzyme molybdenum cofactor => Thio-molybdenum cofactor. Molybdoenzyme molybdenum cofactor + L-Cysteine + Reduced acceptor + H+ <=> Thio-molybdenum cofactor + L-Alanine + H2O + Acceptor (R11583, EC 2.8.1.9). Catalysed by molybdenum cofactor sulfurtransferase: MPER_12679.
- 4-Amino-4-deoxychorismate => 4-Aminobenzoate. 4-Amino-4-deoxychorismate <=> 4-Aminobenzoate + Pyruvate (R05553, EC 4.1.3.38). Catalysed by 4-amino-4-deoxychorismate lyase: MPER_02822.

Compounds on the reference map, across all species:
GTP; Tetrahydrofolate; 5-Phospho-alpha-D-ribose 1-diphosphate; 4-Hydroxybenzoate; Chorismate; Glycolaldehyde; Dihydrobiopterin; Tetrahydrobiopterin; Dihydrofolate; Folate; 4-Aminobenzoate; Sepiapterin; Dihydropteroate; 5,6,7,8-Tetrahydromethanopterin; 6-(Hydroxymethyl)-7,8-dihydropterin; 2,5-Diamino-6-(5-phospho-D-ribosylamino)pyrimidin-4(3H)-one; Pyrimidodiazepine; 7,8-Dihydrobiopterin; THF-polyglutamate; 6-Pyruvoyltetrahydropterin; 6-Lactoyl-5,6,7,8-tetrahydropterin; 6-Hydroxymethyl-7,8-dihydropterin diphosphate; 7,8-Dihydroneopterin; 7,8-Dihydroneopterin 3'-triphosphate; Formamidopyrimidine nucleoside triphosphate; 2,5-Diaminopyrimidine nucleoside triphosphate; Molybdopterin; Dihydroneopterin phosphate; Neopterin; 7,8-Dihydromethanopterin; 2,5-Diamino-6-(5'-triphosphoryl-3',4'-trihydroxy-2'-oxopentyl)-amino-4-oxopyrimidine; Biopterin; THF-L-glutamate; 4-Amino-4-deoxychorismate; 4a-Hydroxytetrahydrobiopterin; 7-Cyano-7-carbaguanine; 7-Aminomethyl-7-carbaguanine; Molybdoenzyme molybdenum cofactor; Precursor Z; Tetrahydrosarcinapterin; Adenylated molybdopterin; Guanylyl molybdenum cofactor; 6-Carboxy-5,6,7,8-tetrahydropterin; 7-Carboxy-7-carbaguanine; L-threo-Tetrahydrobiopterin; 4-(beta-D-Ribofuranosyl)aniline 5'-phosphate; N-[(7,8-Dihydropterin-6-yl)methyl]-4-(beta-D-ribofuranosyl)aniline 5'-phosphate; 7,8-Dihydroneopterin 2'-phosphate; 7,8-Dihydroneopterin 2',3'-cyclic phosphate; 5,6,7,8-Tetrahydromonapterin; 7,8-Dihydromonapterin; 7,8-Dihydroxanthopterin; 7,8-Dihydromonapterin 3'-triphosphate; 4-(beta-D-Ribofuranosyl)phenol 5'-phosphate; (8S)-3',8-Cyclo-7,8-dihydroguanosine 5'-triphosphate; Cytidylyl molybdenum cofactor; Thio-molybdenum cofactor; 6-(1'-Hydroxy-2'-oxopropyl)-tetrahydropterin

Related pathways:
- Purine metabolism; Phenylalanine, tyrosine and tryptophan biosynthesis; One carbon pool by folate; Methane metabolism
